CMP-3-deoxy-D-manno-octulosonate biosynthesis in Oxalobacter paraformigenes

Class: Nucleotide-sugar biosynthesis. Proteins placed by automatic annotation (unreviewed entries).

Sub-pathway: CMP-3-deoxy-D-manno-octulosonate from 3-deoxy-D-manno-octulosonate and CTP
Step 1 of 1: 3-deoxy-manno-octulosonate cytidylyltransferase (EC 2.7.7.38). Genes: kdsB (OFAG_02005, C3X6L6)
  3-deoxy-alpha-D-manno-oct-2-ulosonate + CTP = CMP-3-deoxy-beta-D-manno-octulosonate + diphosphate [RHEA:23448]
